MapMan bin: Protein biosynthesis > ribosome biogenesis > small ribosomal subunit (SSU) > SSU processome > pre-40S ribosomal subunit nuclear assembly > UtpC module > assembly factor (UTP22)
Species: Oryza sativa ssp. japonica
Database: MapMan bin assignment (PLAZA 5.0)
Identifier: 17.1.3.2.1.4.1
Parent bin: Protein biosynthesis > ribosome biogenesis > small ribosomal subunit (SSU) > SSU processome > pre-40S ribosomal subunit nuclear assembly > UtpC module

Genes assigned to this bin (1):
- LOC4351600 (uncharacterized LOC4351600)
